L-leucine biosynthesis in Pedococcus dokdonensis

Class: Amino-acid biosynthesis. Proteins placed by automatic annotation (unreviewed entries).

Sub-pathway: L-leucine from 3-methyl-2-oxobutanoate
Step 1 of 4: 2-isopropylmalate synthase (EC 2.3.3.13). Genes: leuA (SAMN04489867_1456, A0A1H0Q2A9)
  3-methyl-2-oxobutanoate + acetyl-CoA + H2O = (2S)-2-isopropylmalate + CoA + H(+) [RHEA:21524]
Step 2 of 4: 3-isopropylmalate dehydratase (EC 4.2.1.33). Genes: leuD (SAMN04489867_0345, A0A1H0LMX6), leuC (SAMN04489867_0344, A0A1H0LN09)
  (2R,3S)-3-isopropylmalate = (2S)-2-isopropylmalate [RHEA:32287]
Step 3 of 4: 3-isopropylmalate dehydrogenase (EC 1.1.1.85). Genes: leuB (SAMN04489867_0323, A0A1H0LKD7)
  (2R,3S)-3-isopropylmalate + NAD(+) = 4-methyl-2-oxopentanoate + CO2 + NADH [RHEA:32271]
Step 4 of 4: branched-chain-amino-acid transaminase (EC 2.6.1.42). Genes: SAMN04489867_0324 (A0A1H0LL40)
  L-valine + 2-oxoglutarate = 3-methyl-2-oxobutanoate + L-glutamate [RHEA:24813]
  L-leucine + 2-oxoglutarate = 4-methyl-2-oxopentanoate + L-glutamate [RHEA:18321]
  L-isoleucine + 2-oxoglutarate = (S)-3-methyl-2-oxopentanoate + L-glutamate [RHEA:24801]
